Hydroxycinnamic acid serotonin amides biosynthesis

Organism: Avena sativa
Source: Plant Reactome R-ASA-1119344; GO: obsolete serotonin biosynthetic process from L-tryptophan (GO:0006587)

Inferred computationally, by protein orthology, from the curated rice pathway; names of forms and residue numbers follow that pathway's proteins.

Part of: Secondary metabolism

Steps in order:

(1) Aromatic-L-amino-acid decarboxylase
Reaction: L-Trp → CO2 + tryptamine
Compartment: cytosol
Enzyme or catalyst: Tryptophan decarboxylase, aromatic-L-amino-acid decarboxylase activity (EC 4.1.1.28)
Where:
  L-Trp = L-tryptophan zwitterion
  Tryptophan decarboxylase = any of Homologues of Tryptophan decarboxylase (LOC_OS05G43510.1), Homologues of Tryptophan decarboxylase (LOC_OS01G56380.1), AVESA.00001b.r3.7Ag0002587, Homologues of Tryptophan decarboxylase (LOC_OS07G25590.1)
  Homologues of Tryptophan decarboxylase (LOC_OS05G43510.1) = any of AVESA.00001b.r3.1Ag0001687, AVESA.00001b.r3.1Ag0003224
  Homologues of Tryptophan decarboxylase (LOC_OS01G56380.1) = any of AVESA.00001b.r3.3Cg0002821, AVESA.00001b.r3.4Ag0002927
  Homologues of Tryptophan decarboxylase (LOC_OS07G25590.1) = any of AVESA.00001b.r3.6Cg0001630, AVESA.00001b.r3.2Dg0000829, AVESA.00001b.r3.1Ag0002310
Next: step 2
Leads on, in another pathway, to: Strictosidine synthase (in Secologanin and strictosidine biosynthesis); tryptamine+H2O+O2->ammonia+indole acetaldehyde+H2O2 (in IAA biosynthesis I); tryptamine+O2+NADPH->N-hydroxyl-tryptamine+H2O+NADP+ (in IAA biosynthesis I)

(2) tryptamine+NAD(P)H+H++O2->serotonin+NAD(P)++H2
Reaction: tryptamine + NAD(P)H + H+ + O2 → 5HT + NAD(P)+ + H2
Compartment: cytosol
Enzyme or catalyst: Homologues of Tryptamine 5-hydroxylase (LOC_OS07G19210.1), oxidoreductase activity, acting on paired donors, with incorporation or reduction of molecular oxygen, NAD(P)H as one donor, and incorporation of one atom of oxygen (EC 1.14.13)
Where:
  NAD(P)H = any of NADH, NADPH
  5HT = serotonin(1+)
  NAD(P)+ = any of NAD+, NADP+
  H2 = dihydrogen
  Homologues of Tryptamine 5-hydroxylase (LOC_OS07G19210.1) = any of AVESA.00001b.r3.2Cg0002781, AVESA.00001b.r3.2Ag0002089

Members (10): AVESA.00001b.r3.1Ag0001687, AVESA.00001b.r3.1Ag0002310, AVESA.00001b.r3.1Ag0003224, AVESA.00001b.r3.2Ag0002089, AVESA.00001b.r3.2Cg0002781, AVESA.00001b.r3.2Dg0000829, AVESA.00001b.r3.3Cg0002821, AVESA.00001b.r3.4Ag0002927, AVESA.00001b.r3.6Cg0001630, AVESA.00001b.r3.7Ag0002587